# Protein homeostasis > protein quality control > plastidial Hsp70 chaperone system

Organism: Panicum hallii
Source: MapMan bin assignment (PLAZA 5.0)

Protein homeostasis > protein quality control > plastidial Hsp70 chaperone system > chaperone (cpHsc70) (2):
Pahal.3G067400, Pahal.3G288300

Protein homeostasis > protein quality control > plastidial Hsp70 chaperone system > co-chaperone (Hsp40) (3):
- Pahal.9G427800
- Pahal.1G436300
- Pahal.6G031600

Protein homeostasis > protein quality control > plastidial Hsp70 chaperone system > nucleotide exchange factor (CGE) (2):
Pahal.1G304300, Pahal.7G151000

Identifier: 19.1.4
Parent bin: Protein homeostasis > protein quality control
Child terms with annotated genes: Protein homeostasis > protein quality control > plastidial Hsp70 chaperone system > chaperone (cpHsc70) (2); Protein homeostasis > protein quality control > plastidial Hsp70 chaperone system > co-chaperone (Hsp40) (3); Protein homeostasis > protein quality control > plastidial Hsp70 chaperone system > nucleotide exchange factor (CGE) (2)
